Organism: Miscanthus sinensis
Source: MapMan bin assignment (PLAZA 5.0)

Genes assigned to this bin (4):
Misin07G182200, Misin16G224700, Misin17G238000, MisinT085200

MapMan bin: Protein biosynthesis > ribosome biogenesis > large ribosomal subunit (LSU) > LSU proteome > component RPP0
Identifier: 17.1.2.1.45
Parent bin: Protein biosynthesis > ribosome biogenesis > large ribosomal subunit (LSU) > LSU proteome
